Divinyl ether biosynthesis II (13-LOX)

Organism: Humulus lupulus
Source: Plant Reactome R-HLH-1119566; GO: ether biosynthetic process (GO:1901503)

Inferred computationally, by protein orthology, from the curated rice pathway; names of forms and residue numbers follow that pathway's proteins.

Part of: Secondary metabolism

Steps:

(1) Lipoxygenase
Inputs: LINA + O2
Outputs: 13-HPOD
Location: cytosol
Where:
  LINA = linoleic acid
  13-HPOD = 13(S)-HPODE